RNA biosynthesis > transcriptional regulation > B3  transcription factor superfamily > transcription factor (REM)
Amborella trichopoda, MapMan bin assignment (PLAZA 5.0)

Identifier: 15.5.5.2
Parent bin: RNA biosynthesis > transcriptional regulation > B3  transcription factor superfamily

Genes assigned to this bin (6):
- ATR0594G191
- ATR0665G295
- ATR0733G182
- ATR1120G190
- ATR1127G154
- ATR1159G057
